EMBL GEMs Vagococcus teuberi DSM 21459: Methylglyoxal Metabolism
Organism: Vagococcus teuberi DSM 21459
5 reactions and 4 genes.
The model file names no subsystems; reactions are grouped by the subsystem or pathway that their identifiers have in BiGG, VMH, KEGG or MetaCyc, so a group may be only a fragment of its pathway.

reaction | equation | compartment | EC | gene rule | PMID
LCARR: Lacaldehyde reductase (R-propane-1,2-diol forming) | H+ + D-Lactaldehyde + Nicotinamide adenine dinucleotide - reduced <=> (R)-Propane-1,2-diol + Nicotinamide adenine dinucleotide | cytosol | 1.1.1.77 | - | -
MGSA: Methylglyoxal synthase | Dihydroxyacetone phosphate => Methylglyoxal + Phosphate | cytosol | 4.2.3.3 | WP_071456131.1 or WP_071457488.1 (can also be spontaneous) | -
LALDO3: L-Lactaldehyde:NADP+ 1-oxidoreductase | H+ + Methylglyoxal + Nicotinamide adenine dinucleotide phosphate - reduced => L-Lactaldehyde + Nicotinamide adenine dinucleotide phosphate | cytosol | 1.2.1.49 | - | -
LGTHL: Lactoylglutathione lyase | Reduced glutathione + Methylglyoxal => (R)-S-Lactoylglutathione | cytosol | 4.4.1.5 | WP_071456616.1 | -
GLYOX: Hydroxyacylglutathione hydrolase | H2O + (R)-S-Lactoylglutathione => Reduced glutathione + H+ + D-Lactate | cytosol | 3.1.2.6 | WP_071456559.1 | -